MapMan bin: Lipid metabolism > glycerolipid biosynthesis > phosphatidylethanolamine > CDP-ethanolamine pathway > aminoalcohol phosphotransferase
Species: Glycine max
Database: MapMan bin assignment (PLAZA 5.0)
Identifier: 5.2.4.1.4
Parent bin: Lipid metabolism > glycerolipid biosynthesis > phosphatidylethanolamine > CDP-ethanolamine pathway

Genes assigned to this bin (2):
- LOC100782910 (choline/ethanolaminephosphotransferase 1)
- AAPT1 (aminoalcoholphosphotransferase)
